RNA processing > pre-RNA splicing > U2-type-intron-specific major spliceosome > U6-associated LSm accessory ribonucleoprotein complex > component LSm1
Cucumis sativus, MapMan bin assignment (MapMan store resource 536)

Identifier: 16.1.1.7.1
Parent bin: RNA processing > pre-RNA splicing > U2-type-intron-specific major spliceosome > U6-associated LSm accessory ribonucleoprotein complex

Genes assigned to this bin (1):
- csav3_7g034290
